Organism: Pseudothermotoga hypogea DSM 11164 = NBRC 106472. Proteins placed by automatic annotation (unreviewed entries).

Sub-pathway: L-proline from L-glutamate 5-semialdehyde
Step 1 of 1: pyrroline-5-carboxylate reductase (EC 1.5.1.2). Genes: proC (AJ81_02450, A0A0X1KPS3)
  L-proline + NAD(+) = (S)-1-pyrroline-5-carboxylate + NADH + 2 H(+) [RHEA:14105]
  L-proline + NADP(+) = (S)-1-pyrroline-5-carboxylate + NADPH + 2 H(+) [RHEA:14109]

Not placed at a step:
Other members. Genes: rocD (AJ81_02115, A0A0X1KPG0)

Pathway: L-proline biosynthesis (amino-acid biosynthesis) in Pseudothermotoga hypogea DSM 11164 = NBRC 106472.
